A KEGG organism pathway
Organism: Staphylococcus pasteuri (Prokaryotes > Bacteria > Bacilli > Staphylococcus)
Derived from the reference map by orthology, which does not show that the pathway is active here.

Reactions
- L-Leucine <=> 4-Methyl-2-oxopentanoate. L-Leucine + 2-Oxoglutarate <=> 4-Methyl-2-oxopentanoate + L-Glutamate (R01090, EC 2.6.1.42). Catalysed by branched-chain amino acid aminotransferase: STP1_1643.
- 4-Methyl-2-oxopentanoate + Thiamin diphosphate => 3-Methyl-1-hydroxybutyl-ThPP. 4-Methyl-2-oxopentanoate + Thiamin diphosphate <=> 3-Methyl-1-hydroxybutyl-ThPP + CO2 (R07601, EC 1.2.4.4). Catalysed by 2-oxoisovalerate dehydrogenase E1 component subunit alpha: STP1_0093; 2-oxoisovalerate dehydrogenase E1 component subunit beta: STP1_0092.
- 3-Methyl-1-hydroxybutyl-ThPP + Enzyme N6-(lipoyl)lysine <=> [Dihydrolipoyllysine-residue (2-methylpropanoyl)transferase] S-(3-methylbutanoyl)dihydrolipoyllysine + Thiamin diphosphate (R07602, EC 1.2.4.4). Catalysed by 2-oxoisovalerate dehydrogenase E1 component subunit alpha: STP1_0093; 2-oxoisovalerate dehydrogenase E1 component subunit beta: STP1_0092.
- [Dihydrolipoyllysine-residue (2-methylpropanoyl)transferase] S-(3-methylbutanoyl)dihydrolipoyllysine => 3-Methylbutanoyl-CoA + Enzyme N6-(dihydrolipoyl)lysine. 3-Methylbutanoyl-CoA + Enzyme N6-(dihydrolipoyl)lysine <=> CoA + [Dihydrolipoyllysine-residue (2-methylpropanoyl)transferase] S-(3-methylbutanoyl)dihydrolipoyllysine (R04097, EC 2.3.1.168). Catalysed by 2-oxoisovalerate dehydrogenase E2 component (dihydrolipoyl transacylase): STP1_0091.
- Enzyme N6-(dihydrolipoyl)lysine => Enzyme N6-(lipoyl)lysine. Enzyme N6-(dihydrolipoyl)lysine + NAD+ <=> Enzyme N6-(lipoyl)lysine + NADH + H+ (R07618, EC 1.8.1.4). Catalysed by dihydrolipoyl dehydrogenase: STP1_0094, STP1_0978, STP1_2154.
- L-Leucine <=> 4-Methyl-2-oxopentanoate. L-Leucine + H2O + NAD+ <=> 4-Methyl-2-oxopentanoate + Ammonia + NADH + H+ (R01088, EC 1.4.1.9). Catalysed by leucine dehydrogenase: STP1_1538.
- 3-Methyl-2-oxobutanoic acid + Thiamin diphosphate => 2-Methyl-1-hydroxypropyl-ThPP. 3-Methyl-2-oxobutanoic acid + Thiamin diphosphate <=> 2-Methyl-1-hydroxypropyl-ThPP + CO2 (R07599, EC 1.2.4.4). Catalysed by 2-oxoisovalerate dehydrogenase E1 component subunit alpha: STP1_0093; 2-oxoisovalerate dehydrogenase E1 component subunit beta: STP1_0092.
- 2-Methyl-1-hydroxypropyl-ThPP + Enzyme N6-(lipoyl)lysine <=> [Dihydrolipoyllysine-residue (2-methylpropanoyl)transferase] S-(2-methylpropanoyl)dihydrolipoyllysine + Thiamin diphosphate (R07600, EC 1.2.4.4). Catalysed by 2-oxoisovalerate dehydrogenase E1 component subunit alpha: STP1_0093; 2-oxoisovalerate dehydrogenase E1 component subunit beta: STP1_0092.
- (S)-3-Methyl-2-oxopentanoic acid + Thiamin diphosphate => 2-Methyl-1-hydroxybutyl-ThPP. (S)-3-Methyl-2-oxopentanoic acid + Thiamin diphosphate <=> 2-Methyl-1-hydroxybutyl-ThPP + CO2 (R07603, EC 1.2.4.4). Catalysed by 2-oxoisovalerate dehydrogenase E1 component subunit alpha: STP1_0093; 2-oxoisovalerate dehydrogenase E1 component subunit beta: STP1_0092.
- Enzyme N6-(lipoyl)lysine + 2-Methyl-1-hydroxybutyl-ThPP => [Dihydrolipoyllysine-residue (2-methylpropanoyl)transferase] S-(2-methylbutanoyl)dihydrolipoyllysine + Thiamin diphosphate. 2-Methyl-1-hydroxybutyl-ThPP + Enzyme N6-(lipoyl)lysine <=> [Dihydrolipoyllysine-residue (2-methylpropanoyl)transferase] S-(2-methylbutanoyl)dihydrolipoyllysine + Thiamin diphosphate (R07604, EC 1.2.4.4). Catalysed by 2-oxoisovalerate dehydrogenase E1 component subunit alpha: STP1_0093; 2-oxoisovalerate dehydrogenase E1 component subunit beta: STP1_0092.
- [Dihydrolipoyllysine-residue (2-methylpropanoyl)transferase] S-(2-methylbutanoyl)dihydrolipoyllysine => (S)-2-Methylbutanoyl-CoA + Enzyme N6-(dihydrolipoyl)lysine. (S)-2-Methylbutanoyl-CoA + Enzyme N6-(dihydrolipoyl)lysine <=> CoA + [Dihydrolipoyllysine-residue (2-methylpropanoyl)transferase] S-(2-methylbutanoyl)dihydrolipoyllysine (R03174, EC 2.3.1.168). Catalysed by 2-oxoisovalerate dehydrogenase E2 component (dihydrolipoyl transacylase): STP1_0091.
- Acetyl-CoA <=> Acetoacetyl-CoA. 2 Acetyl-CoA <=> CoA + Acetoacetyl-CoA (R00238, EC 2.3.1.9). Catalysed by acetyl-CoA C-acetyltransferase: STP1_1451.
- Acetyl-CoA + Acetoacetyl-CoA => (S)-3-Hydroxy-3-methylglutaryl-CoA. (S)-3-Hydroxy-3-methylglutaryl-CoA + CoA <=> Acetyl-CoA + H2O + Acetoacetyl-CoA (R01978, EC 2.3.3.10). Catalysed by hydroxymethylglutaryl-CoA synthase: STP1_1046.
- [Dihydrolipoyllysine-residue (2-methylpropanoyl)transferase] S-(2-methylpropanoyl)dihydrolipoyllysine => 2-Methylpropanoyl-CoA + Enzyme N6-(dihydrolipoyl)lysine. 2-Methylpropanoyl-CoA + Enzyme N6-(dihydrolipoyl)lysine <=> CoA + [Dihydrolipoyllysine-residue (2-methylpropanoyl)transferase] S-(2-methylpropanoyl)dihydrolipoyllysine (R02662, EC 2.3.1.168). Catalysed by 2-oxoisovalerate dehydrogenase E2 component (dihydrolipoyl transacylase): STP1_0091.
- (S)-Methylmalonate semialdehyde => Methylmalonate. (S)-Methylmalonate semialdehyde + NAD+ + H2O <=> Methylmalonate + NADH + H+ (R03869, EC 1.2.1.3). Catalysed by aldehyde dehydrogenase (NAD+): STP1_0556, STP1_1015.
- L-Valine <=> 3-Methyl-2-oxobutanoic acid. L-Valine + 2-Oxoglutarate <=> 3-Methyl-2-oxobutanoic acid + L-Glutamate (R01214, EC 2.6.1.42). Catalysed by branched-chain amino acid aminotransferase: STP1_1643.
- L-Valine <=> 3-Methyl-2-oxobutanoic acid. L-Valine + H2O + NAD+ <=> 3-Methyl-2-oxobutanoic acid + Ammonia + NADH + H+ (R01434, EC 1.4.1.9). Catalysed by leucine dehydrogenase: STP1_1538.
- L-Isoleucine <=> (S)-3-Methyl-2-oxopentanoic acid. L-Isoleucine + 2-Oxoglutarate <=> (S)-3-Methyl-2-oxopentanoic acid + L-Glutamate (R02199, EC 2.6.1.42). Catalysed by branched-chain amino acid aminotransferase: STP1_1643.

Compounds on the reference map, across all species
Acetyl-CoA; Thiamin diphosphate; Succinyl-CoA; Propanoyl-CoA; L-Leucine; 3-Methyl-2-oxobutanoic acid; Acetoacetate; L-Valine; 4-Methyl-2-oxopentanoate; Acetoacetyl-CoA; 2-Methyl-3-oxopropanoate; (S)-3-Hydroxy-3-methylglutaryl-CoA; L-Isoleucine; 2-Methylpropanoyl-CoA; (S)-3-Methyl-2-oxopentanoic acid; (S)-Methylmalonyl-CoA; (R)-3-Amino-2-methylpropanoate; (R)-Methylmalonyl-CoA; Methylmalonate; 3-Methylbutanoyl-CoA; 3-Methylcrotonyl-CoA; 3-Methylglutaconyl-CoA; L-3-Aminoisobutanoate; 2-Methylacetoacetyl-CoA; 2-Methylbut-2-enoyl-CoA; 2-Methylprop-2-enoyl-CoA; (2S,3S)-3-Hydroxy-2-methylbutanoyl-CoA; Branched chain fatty acid; 3-Hydroxyisovaleryl-CoA; (S)-3-Hydroxyisobutyryl-CoA; (S)-3-Hydroxyisobutyrate; (S)-Methylmalonate semialdehyde; Enzyme N6-(lipoyl)lysine; Enzyme N6-(dihydrolipoyl)lysine; 3-Methyl-1-hydroxybutyl-ThPP; [Dihydrolipoyllysine-residue (2-methylpropanoyl)transferase] S-(3-methylbutanoyl)dihydrolipoyllysine; 2-Methyl-1-hydroxypropyl-ThPP; [Dihydrolipoyllysine-residue (2-methylpropanoyl)transferase] S-(2-methylpropanoyl)dihydrolipoyllysine; 2-Methyl-1-hydroxybutyl-ThPP; [Dihydrolipoyllysine-residue (2-methylpropanoyl)transferase] S-(2-methylbutanoyl)dihydrolipoyllysine; (S)-2-Methylbutanoyl-CoA; 3-Hydroxyisovalerate

The pathway described above: Valine, leucine and isoleucine degradation - Staphylococcus pasteuri
KEGG pathway spas00280
Class: Metabolism > Amino acid metabolism

Related pathways
- Citrate cycle (TCA cycle); Pyrimidine metabolism; Valine, leucine and isoleucine biosynthesis; Propanoate metabolism; Terpenoid backbone biosynthesis
